Pathway: Pyrimidine metabolism - Oenococcus sp. UCMA 16435
KEGG pathway oen00240
Organism: Oenococcus sp. UCMA 16435 (Prokaryotes > Bacteria > Bacilli > Oenococcus)
The steps and any description are KEGG's general ones. This genome's genes are matched to them by orthology.
Class: Metabolism > Nucleotide metabolism

De novo pyrimidine biosynthesis, glutamine (+ PRPP) => UMP (module M00051, partly present):
Step 1: L-Glutamine => Carbamoyl phosphate. 2 ATP + L-Glutamine + HCO3- + H2O <=> 2 ADP + Orthophosphate + L-Glutamate + Carbamoyl phosphate (R00575, EC 6.3.5.5). Catalysed by carbamoyl-phosphate synthase large subunit: carB (DSM07_06840); carbamoyl-phosphate synthase small subunit: carA (DSM07_06835).
Step 2: Carbamoyl phosphate => N-Carbamoyl-L-aspartate. Carbamoyl phosphate + L-Aspartate <=> Orthophosphate + N-Carbamoyl-L-aspartate (R01397, EC 2.1.3.2). Catalysed by aspartate carbamoyltransferase catalytic subunit: DSM07_06825.
Step 3: N-Carbamoyl-L-aspartate <=> (S)-Dihydroorotate. (S)-Dihydroorotate + H2O <=> N-Carbamoyl-L-aspartate (R01993, EC 3.5.2.3). Catalysed by dihydroorotase: DSM07_06830.
Step 4: (S)-Dihydroorotate <=> Orotate. (S)-Dihydroorotate + Fumarate <=> Orotate + Succinate (R01867, EC 1.3.98.1). Catalysed by dihydroorotate dehydrogenase (fumarate): DSM07_06855.
Step 5: Orotate + 5-Phospho-alpha-D-ribose 1-diphosphate <=> Orotidine 5'-phosphate. Orotidine 5'-phosphate + Diphosphate <=> Orotate + 5-Phospho-alpha-D-ribose 1-diphosphate (R01870, EC 2.4.2.10). Catalysed by orotate phosphoribosyltransferase: DSM07_06850.
Step 6: Orotidine 5'-phosphate => UMP. Orotidine 5'-phosphate <=> UMP + CO2 (R00965, EC 4.1.1.23). Catalysed by orotidine-5'-phosphate decarboxylase: pyrF (DSM07_06845).

Pyrimidine deoxyribonucleotide biosynthesis, UDP => dTTP (module M00938, partly present):
Step 1: UDP => dUDP. dUDP + Thioredoxin disulfide + H2O <=> Thioredoxin + UDP (R02018, EC 1.17.4.1). Catalysed by ribonucleoside-diphosphate reductase alpha chain: nrdE (DSM07_06190); ribonucleoside-diphosphate reductase beta chain: nrdF (DSM07_06195).
Step 2: dUDP <=> dUTP. Reaction R02331. No gene is listed for this step.
Step 3: dUTP => dUMP. dUTP + H2O <=> dUMP + Diphosphate (R02100, EC 3.6.1.23). Catalysed by dUTP diphosphatase: DSM07_07095.
Step 4: dUMP => dTMP. dUMP + 5,10-Methylenetetrahydrofolate <=> Dihydrofolate + dTMP (R02101, EC 2.1.1.45). Catalysed by thymidylate synthase: DSM07_02040.
Step 5: dTMP => dTDP. ATP + dTMP <=> ADP + dTDP (R02094, EC 2.7.4.9). Catalysed by dTMP kinase: DSM07_02835.
Step 6: dTDP <=> dTTP. Reaction R02093. No gene is listed for this step.

Pyrimidine ribonucleotide biosynthesis, UMP => UDP/UTP,CDP/CTP (module M00052, partly present):
Step 1: UMP <=> UDP. ATP + UMP <=> ADP + UDP (R00158, EC 2.7.4.22). Catalysed by uridylate kinase: DSM07_01015.
Step 2: UDP <=> UTP. Reaction R00156. No gene is listed for this step.
Step 3: UTP => CTP. ATP + UTP + Ammonia <=> ADP + Orthophosphate + CTP (R00571, EC 6.3.4.2). Catalysed by CTP synthase: DSM07_05000. Alternatively: ATP + UTP + L-Glutamine + H2O <=> ADP + Orthophosphate + CTP + L-Glutamate (R00573, EC 6.3.4.2). Catalysed by CTP synthase: DSM07_05000.
Step 4: CTP <=> CDP. Reaction R00570. No gene is listed for this step.

Further reactions:
Uracil => UMP. UMP + Diphosphate <=> Uracil + 5-Phospho-alpha-D-ribose 1-diphosphate (R00966, EC 2.4.2.9). Catalysed by uracil phosphoribosyltransferase: upp (DSM07_03825).
UMP => Uridine. UMP + H2O <=> Uridine + Orthophosphate (R00963, EC 3.1.3.5). Catalysed by 5'-nucleotidase: DSM07_01230.
Uridine => UMP. ATP + Uridine <=> ADP + UMP (R00964, EC 2.7.1.48). Catalysed by uridine kinase: udk (DSM07_00680).
Uridine => UMP. UTP + Uridine <=> UDP + UMP (R00967). Catalysed by uridine kinase: udk.
Uridine => UMP. GTP + Uridine <=> GDP + UMP (R00968, EC 2.7.1.48). Catalysed by uridine kinase: udk.
Uridine => UMP. ITP + Uridine <=> IDP + UMP (R00970). Catalysed by uridine kinase: udk.
Uridine => UMP. dGTP + Uridine <=> dGDP + UMP (R01880). Catalysed by uridine kinase: udk.
Uridine => UMP. dTTP + Uridine <=> dTDP + UMP (R02097). Catalysed by uridine kinase: udk.
Uridine => UMP. dCTP + Uridine <=> dCDP + UMP (R02327). Catalysed by uridine kinase: udk.
Uridine => UMP. dUTP + Uridine <=> dUDP + UMP (R02332). Catalysed by uridine kinase: udk.
dUMP => dUDP. ATP + dUMP <=> ADP + dUDP (R02098, EC 2.7.4.9). Catalysed by dTMP kinase: DSM07_02835.
dUMP => Deoxyuridine. dUMP + H2O <=> Deoxyuridine + Orthophosphate (R02102, EC 3.1.3.5). Catalysed by 5'-nucleotidase: DSM07_01230.
Deoxyuridine => dUMP. ATP + Deoxyuridine <=> ADP + dUMP (R02099, EC 2.7.1.21). Catalysed by thymidine kinase: DSM07_03920.
dTMP => Thymidine. dTMP + H2O <=> Thymidine + Orthophosphate (R01569, EC 3.1.3.5). Catalysed by 5'-nucleotidase: DSM07_01230.
Thymidine => dTMP. ATP + Thymidine <=> ADP + dTMP (R01567, EC 2.7.1.21). Catalysed by thymidine kinase: DSM07_03920.
UTP => dUTP. UTP + Formate <=> dUTP + CO2 + H2O (R11635, EC 1.1.98.6). Catalysed by ribonucleoside-triphosphate reductase (formate): nrdD (DSM07_00065), nrdD (DSM07_00085).
Cytidine => CMP. ATP + Cytidine <=> ADP + CMP (R00513, EC 2.7.1.48). Catalysed by uridine kinase: udk.
CMP => Cytidine. CMP + H2O <=> Cytidine + Orthophosphate (R00511, EC 3.1.3.5). Catalysed by 5'-nucleotidase: DSM07_01230.
Cytidine => CMP. UTP + Cytidine <=> UDP + CMP (R00516). Catalysed by uridine kinase: udk.
CMP <=> CDP. ATP + CMP <=> ADP + CDP (R00512, EC 2.7.4.25). Catalysed by CMP/dCMP kinase: DSM07_00865.
CDP => dCDP. dCDP + Thioredoxin disulfide + H2O <=> Thioredoxin + CDP (R02024, EC 1.17.4.1). Catalysed by ribonucleoside-diphosphate reductase alpha chain: nrdE; ribonucleoside-diphosphate reductase beta chain: nrdF.
dCMP => Deoxycytidine. dCMP + H2O <=> Deoxycytidine + Orthophosphate (R01664, EC 3.1.3.5). Catalysed by 5'-nucleotidase: DSM07_01230.
dCMP <=> dCDP. ATP + dCMP <=> ADP + dCDP (R01665, EC 2.7.4.25). Catalysed by CMP/dCMP kinase: DSM07_00865.
Deoxycytidine => Deoxyuridine. Deoxycytidine + H2O <=> Deoxyuridine + Ammonia (R02485, EC 3.5.4.5). Catalysed by cytidine deaminase: cdd (DSM07_04615).
Cytidine => CMP. GTP + Cytidine <=> GDP + CMP (R00517, EC 2.7.1.48). Catalysed by uridine kinase: udk.
Cytidine => CMP. dATP + Cytidine <=> dADP + CMP (R01548). Catalysed by uridine kinase: udk.
Cytidine => Uridine. Cytidine + H2O <=> Uridine + Ammonia (R01878, EC 3.5.4.5). Catalysed by cytidine deaminase: cdd.
Cytidine => CMP. dGTP + Cytidine <=> dGDP + CMP (R02091). Catalysed by uridine kinase: udk.
Cytidine => CMP. dCTP + Cytidine <=> dCDP + CMP (R02371). Catalysed by uridine kinase: udk.
Cytidine => CMP. dUTP + Cytidine <=> dUDP + CMP (R02372). Catalysed by uridine kinase: udk.
CTP => dCTP. CTP + Formate <=> dCTP + CO2 + H2O (R11636, EC 1.1.98.6). Catalysed by ribonucleoside-triphosphate reductase (formate): nrdD.
